Other types of O-glycan biosynthesis - Candidatus Planktophila dulcis
KEGG pathway plak00514
Organism: Candidatus Planktophila dulcis (Prokaryotes > Bacteria > Actinomycetota > Planktophila)
Projected from a reference pathway through KEGG orthologs, so not all of it need apply to this organism.
Class: Metabolism > Glycan biosynthesis and metabolism

Reactions
  Dolichyl phosphate D-mannose + [Protein]-L-serine <=> Dolichyl phosphate + G13027 (R07620, EC 2.4.1.109). Catalysed by dolichyl-phosphate-mannose-protein mannosyltransferase: A1s21155_00605.
